EMBL GEMs Streptomyces xiamenensis 318: Transport, Inner Membrane
Organism: Streptomyces xiamenensis 318
120 reactions and 54 genes.
The model file names no subsystems; reactions are grouped by the subsystem or pathway that their identifiers have in BiGG, VMH, KEGG or MetaCyc, so a group may be only a fragment of its pathway.

reaction | equation | compartment | EC | gene rule | PMID
1,2 diacylglycerol transport via flipping (periplasm to cytoplasm, n-C12:0) | 1,2-Diacyl-sn-glycerol (didodecanoyl, n-C12:0) [periplasm] → 1,2-Diacyl-sn-glycerol (didodecanoyl, n-C12:0) [cytosol] | several | - | - | -
1,2 diacylglycerol transport via flipping (periplasm to cytoplasm, n-C14:0) | 1,2-Diacyl-sn-glycerol (ditetradecanoyl, n-C14:0) [periplasm] → 1,2-Diacyl-sn-glycerol (ditetradecanoyl, n-C14:0) [cytosol] | several | - | - | -
1,2 diacylglycerol transport via flipping (periplasm to cytoplasm, n-C14:1) | 1,2-Diacyl-sn-glycerol (ditetradec-7-enoyl, n-C14:1) [periplasm] → 1,2-Diacyl-sn-glycerol (ditetradec-7-enoyl, n-C14:1) [cytosol] | several | - | - | -
1,2 diacylglycerol transport via flipping (periplasm to cytoplasm, n-C16:0) | 1,2-Diacyl-sn-glycerol (dihexadecanoyl, n-C16:0) [periplasm] → 1,2-Diacyl-sn-glycerol (dihexadecanoyl, n-C16:0) [cytosol] | several | - | - | -
1,2 diacylglycerol transport via flipping (periplasm to cytoplasm, n-C16:1) | 1,2-Diacyl-sn-glycerol (dihexadec-9-enoyl, n-C16:1) [periplasm] → 1,2-Diacyl-sn-glycerol (dihexadec-9-enoyl, n-C16:1) [cytosol] | several | - | - | -
1,2 diacylglycerol transport via flipping (periplasm to cytoplasm, n-C18:0) | 1,2-Diacyl-sn-glycerol (dioctadecanoyl, n-C18:0) [periplasm] → 1,2-Diacyl-sn-glycerol (dioctadecanoyl, n-C18:0) [cytosol] | several | - | - | -
1,2 diacylglycerol transport via flipping (periplasm to cytoplasm, n-C18:1) | 1,2-Diacyl-sn-glycerol (dioctadec-11-enoyl, n-C18:1) [periplasm] → 1,2-Diacyl-sn-glycerol (dioctadec-11-enoyl, n-C18:1) [cytosol] | several | - | - | -
2-Acyl-sn-glycero-3-phosphoethanolamine (n-C12:0) transporter via facilitated diffusion (periplasm) | 2-Acyl-sn-glycero-3-phosphoethanolamine (n-C12:0) [periplasm] → 2-Acyl-sn-glycero-3-phosphoethanolamine (n-C12:0) [cytosol] | several | - | - | -
2-Acyl-sn-glycero-3-phosphoethanolamine (n-C14:0) transporter via facilitated diffusion (periplasm) | 2-Acyl-sn-glycero-3-phosphoethanolamine (n-C14:0) [periplasm] → 2-Acyl-sn-glycero-3-phosphoethanolamine (n-C14:0) [cytosol] | several | - | - | -
2-Acyl-sn-glycero-3-phosphoethanolamine (n-C14:1) transporter via facilitated diffusion (periplasm) | 2-Acyl-sn-glycero-3-phosphoethanolamine (n-C14:1) [periplasm] → 2-Acyl-sn-glycero-3-phosphoethanolamine (n-C14:1) [cytosol] | several | - | - | -
2-Acyl-sn-glycero-3-phosphoethanolamine (n-C16:0) transporter via facilitated diffusion (periplasm) | 2-Acyl-sn-glycero-3-phosphoethanolamine (n-C16:0) [periplasm] → 2-Acyl-sn-glycero-3-phosphoethanolamine (n-C16:0) [cytosol] | several | - | - | -
2-Acyl-sn-glycero-3-phosphoethanolamine (n-C16:1) transporter via facilitated diffusion (periplasm) | 2-Acyl-sn-glycero-3-phosphoethanolamine (n-C16:1) [periplasm] → 2-Acyl-sn-glycero-3-phosphoethanolamine (n-C16:1) [cytosol] | several | - | - | -
2-Acyl-sn-glycero-3-phosphoethanolamine (n-C18:0) transporter via facilitated diffusion (periplasm) | 2-Acyl-sn-glycero-3-phosphoethanolamine (n-C18:0) [periplasm] → 2-Acyl-sn-glycero-3-phosphoethanolamine (n-C18:0) [cytosol] | several | - | - | -
2-Acyl-sn-glycero-3-phosphoethanolamine (n-C18:1) transporter via facilitated diffusion (periplasm) | 2-Acyl-sn-glycero-3-phosphoethanolamine (n-C18:1) [periplasm] → 2-Acyl-sn-glycero-3-phosphoethanolamine (n-C18:1) [cytosol] | several | - | - | -
2-Acyl-sn-glycero-3-phosphoglycerol (n-C16:0) transporter via facilitated diffusion (periplasm) | 2-Acyl-sn-glycero-3-phosphoglycerol (n-C16:0) [periplasm] → 2-Acyl-sn-glycero-3-phosphoglycerol (n-C16:0) [cytosol] | several | - | - | -
2-Acyl-sn-glycero-3-phosphoglycerol (n-C16:1) transporter via facilitated diffusion (periplasm) | 2-Acyl-sn-glycero-3-phosphoglycerol (n-C16:1) [periplasm] → 2-Acyl-sn-glycero-3-phosphoglycerol (n-C16:1) [cytosol] | several | - | - | -
2-Acyl-sn-glycero-3-phosphoglycerol (n-C18:1) transporter via facilitated diffusion (periplasm) | 2-Acyl-sn-glycero-3-phosphoglycerol (n-C18:1) [periplasm] → 2-Acyl-sn-glycero-3-phosphoglycerol (n-C18:1) [cytosol] | several | - | - | -
2DHGLCNkt tpp | H+ [periplasm] + 2-Dehydro-D-gluconate [periplasm] → H+ [cytosol] + 2-Dehydro-D-gluconate [cytosol] | several | - | - | -
4-hydroxybenzoaldehyde transport in via proton symport  (periplasm) | H+ [periplasm] + 4-Hydroxybenzaldehyde [periplasm] → H+ [cytosol] + 4-Hydroxybenzaldehyde [cytosol] | several | - | - | -
4 hydroxyphenylacetate transport in via proton symport periplasm | H+ [periplasm] + 4-Hydroxyphenylacetate [periplasm] → H+ [cytosol] + 4-Hydroxyphenylacetate [cytosol] | several | - | SXIM_RS08490 or SXIM_RS19905 | -
Acetate reversible transport via proton symport (periplasm) | Acetate [periplasm] + H+ [periplasm] ⇌ Acetate [cytosol] + H+ [cytosol] | several | - | SXIM_RS10280 | -
Na+/Acetate symport (periplasm) | Acetate [periplasm] + Sodium [periplasm] ⇌ Acetate [cytosol] + Sodium [cytosol] | several | - | SXIM_RS10280 | -
Adenine transport via proton symport (reversible) (periplasm) | Adenine [periplasm] + H+ [periplasm] ⇌ Adenine [cytosol] + H+ [cytosol] | several | - | SXIM_RS04185 | -
Adenosine transport in via proton symport (periplasm) | Adenosine [periplasm] + H+ [periplasm] ⇌ Adenosine [cytosol] + H+ [cytosol] | several | - | - | -
D-alanyl-D-alanine (DalaDala) transport via ABC system (periplasm) | ATP [cytosol] + H2O [cytosol] + D-Alanyl-D-alanine [periplasm] → ADP [cytosol] + D-Alanyl-D-alanine [cytosol] + H+ [cytosol] + Phosphate [cytosol] | several | - | SXIM_RS21075 and WP_046724695.1 and SXIM_RS18315 and SXIM_RS21070 and SXIM_RS21080 | -
L-arginine transport via ABC system (periplasm) | ATP [cytosol] + H2O [cytosol] + L-Arginine [periplasm] → ADP [cytosol] + L-Arginine [cytosol] + H+ [cytosol] + Phosphate [cytosol] | several | 3.6.3.21 | WP_030733418.1 and SXIM_RS19865 | -
Arginine/agmatine antiport (periplasm) | Agmatine [cytosol] + L-Arginine [periplasm] ⇌ L-Arginine [cytosol] + Agmatine [periplasm] | several | - | - | -
L-asparagine reversible transport via proton symport (periplasm) | L-Asparagine [periplasm] + H+ [periplasm] ⇌ L-Asparagine [cytosol] + H+ [cytosol] | several | - | SXIM_RS02705 | -
Arsenite transporter via sodium antiport (periplasm) | Arsenite [cytosol] + Sodium [periplasm] → Sodium [cytosol] + Arsenite [periplasm] | several | - | arsB | -
Arsenite efflux via ATP hydrolysis (periplasm) | Arsenite [cytosol] + ATP [cytosol] + H2O [cytosol] → ADP [cytosol] + H+ [cytosol] + Phosphate [cytosol] + Arsenite [periplasm] | several | 3.6.3.16 | SXIM_RS08175 | -
Butanesulfonate transport via ABC system (periplasm) | ATP [cytosol] + H2O [cytosol] + Butanesulfonate [periplasm] → ADP [cytosol] + Butanesulfonate [cytosol] + H+ [cytosol] + Phosphate [cytosol] | several | - | SXIM_RS23150 and SXIM_RS23155 and SXIM_RS23145 | -
Butyrate transport via proton symport, reversible (periplasm) | Butyrate (n-C4:0) [periplasm] + H+ [periplasm] ⇌ Butyrate (n-C4:0) [cytosol] + H+ [cytosol] | several | - | SXIM_RS10280 | -
Butyrate transport via sodium symport (periplasm) | Butyrate (n-C4:0) [periplasm] + Sodium [periplasm] → Butyrate (n-C4:0) [cytosol] + Sodium [cytosol] | several | - | SXIM_RS10280 | -
Benzyl alcohol transport in via proton symport (periplasm) | H+ [periplasm] + Benzyl alcohol [periplasm] → H+ [cytosol] + Benzyl alcohol [cytosol] | several | - | - | -
Calcium transport via ABC system (periplasm) | ATP [cytosol] + H2O [cytosol] + Calcium [periplasm] → ADP [cytosol] + Calcium [cytosol] + H+ [cytosol] + Phosphate [cytosol] | several | 3.6.3.8 | SXIM_RS15965 | -
L-Cysteinylglycine (Cys-Gly) transport via ABC system (periplasm) | ATP [cytosol] + H2O [cytosol] + Cys-Gly [periplasm] → ADP [cytosol] + Cys-Gly [cytosol] + H+ [cytosol] + Phosphate [cytosol] | several | - | SXIM_RS21075 and WP_046724695.1 and SXIM_RS18315 and SXIM_RS21070 and SXIM_RS21080 | -
CO2 transporter via diffusion (periplasm) | CO2 [periplasm] ⇌ CO2 [cytosol] | several | - | none (spontaneous) | -
L-carnitine outward transport (H+ antiport) | L-Carnitine [periplasm] + H+ [periplasm] ⇌ L-Carnitine [cytosol] + H+ [cytosol] | several | - | SXIM_RS11860 | -
Crotonobetaine transport via ABC system (periplasm) | ATP [cytosol] + H2O [cytosol] + Crotonobetaine [periplasm] → ADP [cytosol] + Crotonobetaine [cytosol] + H+ [cytosol] + Phosphate [cytosol] | several | - | - | -
Cronobetaine outward transport (H+ antiport) | Crotonobetaine [periplasm] + H+ [periplasm] ⇌ Crotonobetaine [cytosol] + H+ [cytosol] | several | - | SXIM_RS11860 | -
Cytidine transport in via proton symport (periplasm) | Cytidine [periplasm] + H+ [periplasm] ⇌ Cytidine [cytosol] + H+ [cytosol] | several | - | - | -
D-alanine transport in via proton symport (periplasm) | D-Alanine [periplasm] + H+ [periplasm] → D-Alanine [cytosol] + H+ [cytosol] | several | - | - | -
D-arabinose transport via proton antiport (periplasm) | H+ [periplasm] + D Arabinose [cytosol] → H+ [cytosol] + D Arabinose [periplasm] | several | - | SXIM_RS15375 or WP_078846942.1 | -
Ethanesulfonate transport via ABC system (periplasm) | ATP [cytosol] + H2O [cytosol] + Ethanesulfonate [periplasm] → ADP [cytosol] + Ethanesulfonate [cytosol] + H+ [cytosol] + Phosphate [cytosol] | several | - | SXIM_RS23150 and SXIM_RS23155 and SXIM_RS23145 | -
Ethanol reversible transport via diffusion (periplasm) | Ethanol [periplasm] ⇌ Ethanol [cytosol] | several | - | none (spontaneous) | -
Iron (II) transport via ABC system (GTP) (periplasm) | GTP [cytosol] + H2O [cytosol] + Fe2+ [periplasm] → Fe2+ [cytosol] + GDP [cytosol] + H+ [cytosol] + Phosphate [cytosol] | several | - | obgE | -
Iron (III) transport via ABC system (GTP) (periplasm) | GTP [cytosol] + H2O [cytosol] + Fe3+ [periplasm] → Fe3+ [cytosol] + GDP [cytosol] + H+ [cytosol] + Phosphate [cytosol] | several | - | obgE | -
Enterochelin transport2 via ABC system periplasm | ATP [cytosol] + Enterochelin [cytosol] + H2O [cytosol] → ADP [cytosol] + H+ [cytosol] + Phosphate [cytosol] + Enterochelin [periplasm] | several | - | WP_030737071.1 | -
Enterochelin transport (secretion) | Enterochelin [cytosol] + H+ [periplasm] → H+ [cytosol] + Enterochelin [periplasm] | several | - | SXIM_RS11665 | -
D-galacturonate transport via proton symport, reversible (periplasm) | D-Galacturonate [periplasm] + H+ [periplasm] ⇌ D-Galacturonate [cytosol] + H+ [cytosol] | several | - | SXIM_RS12235 | -
D-gluconate transport via proton symport, reversible (periplasm) | D-Gluconate [periplasm] + H+ [periplasm] ⇌ D-Gluconate [cytosol] + H+ [cytosol] | several | - | SXIM_RS06910 or SXIM_RS17250 or SXIM_RS26020 | -
D-glucose transport in via proton symport (periplasm) | D-Glucose [periplasm] + H+ [periplasm] → D-Glucose [cytosol] + H+ [cytosol] | several | - | SXIM_RS21760 | -
D-glucuronate transport via proton symport, reversible (periplasm) | D-Glucuronate [periplasm] + H+ [periplasm] ⇌ D-Glucuronate [cytosol] + H+ [cytosol] | several | - | SXIM_RS12235 | -
Glycine betaine transport via proton symport (periplasm) | Glycine betaine [periplasm] + H+ [periplasm] → Glycine betaine [cytosol] + H+ [cytosol] | several | - | SXIM_RS11860 | -
Glycolate transport via proton symport, reversible (periplasm) | Glycolate [periplasm] + H+ [periplasm] ⇌ Glycolate [cytosol] + H+ [cytosol] | several | - | - | -
Glycolate transport via sodium symport (periplasm) | Glycolate [periplasm] + Sodium [periplasm] → Glycolate [cytosol] + Sodium [cytosol] | several | - | SXIM_RS10280 | -
Glycerol transport via channel (periplasm) | Glycerol [cytosol] ⇌ Glycerol [periplasm] | several | - | none (spontaneous) | -
Guanosine transport in via proton symport (periplasm) | Guanosine [periplasm] + H+ [periplasm] → Guanosine [cytosol] + H+ [cytosol] | several | - | - | -
H2O transport via diffusion (periplasm) | H2O [periplasm] ⇌ H2O [cytosol] | several | - | none (spontaneous) | -
Hexanoate transport via proton symport, reversible (periplasm) | H+ [periplasm] + Hexanoate (n-C6:0) [periplasm] ⇌ H+ [cytosol] + Hexanoate (n-C6:0) [cytosol] | several | - | - | -
L-histidine transport via ABC system (periplasm) | ATP [cytosol] + H2O [cytosol] + L-Histidine [periplasm] → ADP [cytosol] + H+ [cytosol] + L-Histidine [cytosol] + Phosphate [cytosol] | several | 3.6.3.21 | WP_030733418.1 and SXIM_RS19865 | -
Isethionate transport via ABC system (periplasm) | ATP [cytosol] + H2O [cytosol] + Isethionic acid [periplasm] → ADP [cytosol] + H+ [cytosol] + Isethionic acid [cytosol] + Phosphate [cytosol] | several | - | SXIM_RS23150 and SXIM_RS23155 and SXIM_RS23145 | -
L-cysteate transport via ABC system (periplasm) | ATP [cytosol] + H2O [cytosol] + L-Cysteate [periplasm] → ADP [cytosol] + H+ [cytosol] + Phosphate [cytosol] + L-Cysteate [cytosol] | several | - | SXIM_RS23150 and SXIM_RS23155 and SXIM_RS23145 | -
L-lysine transport via ABC system (periplasm) | ATP [cytosol] + H2O [cytosol] + L-Lysine [periplasm] → ADP [cytosol] + H+ [cytosol] + L-Lysine [cytosol] + Phosphate [cytosol] | several | 3.6.3.21 | WP_030733418.1 and SXIM_RS19865 | -
Methanol reversible transport via diffusion (periplasm) | Methanol [periplasm] ⇌ Methanol [cytosol] | several | - | none (spontaneous) | -
Methanesulfonate transport via ABC system (periplasm) | ATP [cytosol] + H2O [cytosol] + Methanesulfonate [periplasm] → ADP [cytosol] + H+ [cytosol] + Methanesulfonate [cytosol] + Phosphate [cytosol] | several | - | SXIM_RS23150 and SXIM_RS23155 and SXIM_RS23145 | -
Oxalate:Formate antiporter (periplasm) | Formate [cytosol] + Oxalate [periplasm] ⇌ Oxalate [cytosol] + Formate [periplasm] | several | - | SXIM_RS19825 | -
Phosphatidate transport via ABC system (n-C12:0, periplasm) | ATP [cytosol] + H2O [cytosol] + 1,2-didodecanoyl-sn-glycerol 3-phosphate [cytosol] → ADP [cytosol] + H+ [cytosol] + Phosphate [cytosol] + 1,2-didodecanoyl-sn-glycerol 3-phosphate [periplasm] | several | - | SXIM_RS00575 or WP_078635231.1 | -
Phosphatidate transport via ABC system (n-C14:0, periplasm) | ATP [cytosol] + H2O [cytosol] + 1,2-ditetradecanoyl-sn-glycerol 3-phosphate [cytosol] → ADP [cytosol] + H+ [cytosol] + Phosphate [cytosol] + 1,2-ditetradecanoyl-sn-glycerol 3-phosphate [periplasm] | several | - | SXIM_RS00575 or WP_078635231.1 | -
Phosphatidate transport via ABC system (n-C14:1, periplasm) | ATP [cytosol] + H2O [cytosol] + 1,2-ditetradec-7-enoyl-sn-glycerol 3-phosphate [cytosol] → ADP [cytosol] + H+ [cytosol] + Phosphate [cytosol] + 1,2-ditetradec-7-enoyl-sn-glycerol 3-phosphate [periplasm] | several | - | SXIM_RS00575 or WP_078635231.1 | -
Phosphatidate transport via ABC system (n-C16:0, periplasm) | ATP [cytosol] + H2O [cytosol] + 1,2-dihexadecanoyl-sn-glycerol 3-phosphate [cytosol] → ADP [cytosol] + H+ [cytosol] + Phosphate [cytosol] + 1,2-dihexadecanoyl-sn-glycerol 3-phosphate [periplasm] | several | - | SXIM_RS00575 or WP_078635231.1 | -
Phosphatidate transport via ABC system (n-C16:1, periplasm) | ATP [cytosol] + H2O [cytosol] + 1,2-dihexadec-9-enoyl-sn-glycerol 3-phosphate [cytosol] → ADP [cytosol] + H+ [cytosol] + Phosphate [cytosol] + 1,2-dihexadec-9-enoyl-sn-glycerol 3-phosphate [periplasm] | several | - | SXIM_RS00575 or WP_078635231.1 | -
Phosphatidate transport via ABC system (n-C18:0, periplasm) | ATP [cytosol] + H2O [cytosol] + 1,2-dioctadecanoyl-sn-glycerol 3-phosphate [cytosol] → ADP [cytosol] + H+ [cytosol] + Phosphate [cytosol] + 1,2-dioctadecanoyl-sn-glycerol 3-phosphate [periplasm] | several | - | SXIM_RS00575 or WP_078635231.1 | -
Phosphatidate transport via ABC system (n-C18:1, periplasm) | ATP [cytosol] + H2O [cytosol] + 1,2-dioctadec-11-enoyl-sn-glycerol 3-phosphate [cytosol] → ADP [cytosol] + H+ [cytosol] + Phosphate [cytosol] + 1,2-dioctadec-11-enoyl-sn-glycerol 3-phosphate [periplasm] | several | - | SXIM_RS00575 or WP_078635231.1 | -
Phenylacetic acid transport via sodium symport MSF | Sodium [periplasm] + Phenylacetic acid [periplasm] ⇌ Sodium [cytosol] + Phenylacetic acid [cytosol] | several | - | SXIM_RS10280 | -
Phosphatidylethanolamine transport via ABC system (n-C12:0, periplasm) | ATP [cytosol] + H2O [cytosol] + Phosphatidylethanolamine (didodecanoyl, n-C12:0) [cytosol] → ADP [cytosol] + H+ [cytosol] + Phosphate [cytosol] + Phosphatidylethanolamine (didodecanoyl, n-C12:0) [periplasm] | several | - | SXIM_RS00575 or WP_078635231.1 | -
Phosphatidylethanolamine transport via ABC system (n-C14:0, periplasm) | ATP [cytosol] + H2O [cytosol] + Phosphatidylethanolamine (ditetradecanoyl, n-C14:0) [cytosol] → ADP [cytosol] + H+ [cytosol] + Phosphate [cytosol] + Phosphatidylethanolamine (ditetradecanoyl, n-C14:0) [periplasm] | several | - | SXIM_RS00575 or WP_078635231.1 | -
Phosphatidylethanolamine transport via ABC system (n-C14:1, periplasm) | ATP [cytosol] + H2O [cytosol] + Phosphatidylethanolamine (ditetradec-7-enoyl, n-C14:1) [cytosol] → ADP [cytosol] + H+ [cytosol] + Phosphate [cytosol] + Phosphatidylethanolamine (ditetradec-7-enoyl, n-C14:1) [periplasm] | several | - | SXIM_RS00575 or WP_078635231.1 | -
Phosphatidylethanolamine transport via ABC system (n-C16:0, periplasm) | ATP [cytosol] + H2O [cytosol] + Phosphatidylethanolamine (dihexadecanoyl, n-C16:0) [cytosol] → ADP [cytosol] + H+ [cytosol] + Phosphate [cytosol] + Phosphatidylethanolamine (dihexadecanoyl, n-C16:0) [periplasm] | several | - | SXIM_RS00575 or WP_078635231.1 | -
Phosphatidylethanolamine transport via ABC system (n-C16:1, periplasm) | ATP [cytosol] + H2O [cytosol] + Phosphatidylethanolamine (dihexadec-9enoyl, n-C16:1) [cytosol] → ADP [cytosol] + H+ [cytosol] + Phosphate [cytosol] + Phosphatidylethanolamine (dihexadec-9enoyl, n-C16:1) [periplasm] | several | - | SXIM_RS00575 or WP_078635231.1 | -
Phosphatidylethanolamine transport via ABC system (n-C18:0, periplasm) | ATP [cytosol] + H2O [cytosol] + Phosphatidylethanolamine (dioctadecanoyl, n-C18:0) [cytosol] → ADP [cytosol] + H+ [cytosol] + Phosphate [cytosol] + Phosphatidylethanolamine (dioctadecanoyl, n-C18:0) [periplasm] | several | - | SXIM_RS00575 or WP_078635231.1 | -
Phosphatidylethanolamine transport via ABC system (n-C18:1, periplasm) | ATP [cytosol] + H2O [cytosol] + Phosphatidylethanolamine (dioctadec-11-enoyl, n-C18:1) [cytosol] → ADP [cytosol] + H+ [cytosol] + Phosphate [cytosol] + Phosphatidylethanolamine (dioctadec-11-enoyl, n-C18:1) [periplasm] | several | - | SXIM_RS00575 or WP_078635231.1 | -
Phosphatidylglycerol transport via ABC system (n-C16:0, periplasm) | ATP [cytosol] + H2O [cytosol] + Phosphatidylglycerol (dihexadecanoyl, n-C16:0) [cytosol] → ADP [cytosol] + H+ [cytosol] + Phosphate [cytosol] + Phosphatidylglycerol (dihexadecanoyl, n-C16:0) [periplasm] | several | - | SXIM_RS00575 or WP_078635231.1 | -
Phosphatidylglycerol transport via ABC system (n-C16:1, periplasm) | ATP [cytosol] + H2O [cytosol] + Phosphatidylglycerol (dihexadec-9-enoyl, n-C16:1) [cytosol] → ADP [cytosol] + H+ [cytosol] + Phosphate [cytosol] + Phosphatidylglycerol (dihexadec-9-enoyl, n-C16:1) [periplasm] | several | - | SXIM_RS00575 or WP_078635231.1 | -
Phosphatidylglycerol transport via ABC system (n-C18:1, periplasm) | ATP [cytosol] + H2O [cytosol] + Phosphatidylglycerol (dioctadec-11-enoyl, n-C18:1) [cytosol] → ADP [cytosol] + H+ [cytosol] + Phosphate [cytosol] + Phosphatidylglycerol (dioctadec-11-enoyl, n-C18:1) [periplasm] | several | - | SXIM_RS00575 or WP_078635231.1 | -
Phosphatidylglycerophosphate transport via ABC system (n-C16:0, periplasm) | ATP [cytosol] + H2O [cytosol] + Phosphatidylglycerophosphate (dihexadecanoyl, n-C16:0) [cytosol] → ADP [cytosol] + H+ [cytosol] + Phosphate [cytosol] + Phosphatidylglycerophosphate (dihexadecanoyl, n-C16:0) [periplasm] | several | - | SXIM_RS00575 or WP_078635231.1 | -
Phosphatidylglycerophosphate transport via ABC system (n-C16:1, periplasm) | ATP [cytosol] + H2O [cytosol] + Phosphatidylglycerophosphate (dihexadec-9-enoyl, n-C16:1) [cytosol] → ADP [cytosol] + H+ [cytosol] + Phosphate [cytosol] + Phosphatidylglycerophosphate (dihexadec-9-enoyl, n-C16:1) [periplasm] | several | - | SXIM_RS00575 or WP_078635231.1 | -
Protoheme transport via ABC system (periplasm) | ATP [cytosol] + H2O [cytosol] + Protoheme [cytosol] → ADP [cytosol] + H+ [cytosol] + Phosphate [cytosol] + Protoheme [periplasm] | several | 3.6.3.41 | - | -
Inorganic diphosphatase (one proton translocation) (periplasm) | H2O [cytosol] + Diphosphate [cytosol] → 2 Phosphate [cytosol] + H+ [periplasm] | several | 3.6.1.1 | SXIM_RS12045 | -
H+/Propionate symporter (periplasm) | H+ [periplasm] + Propionate (n-C3:0) [periplasm] → H+ [cytosol] + Propionate (n-C3:0) [cytosol] | several | - | SXIM_RS10280 | -
Na+/Propionate symporter (periplasm) | Sodium [periplasm] + Propionate (n-C3:0) [periplasm] → Sodium [cytosol] + Propionate (n-C3:0) [cytosol] | several | - | SXIM_RS10280 | -
L-Prolinylglycine (Pro-Gly) transport via ABC system (periplasm) | ATP [cytosol] + H2O [cytosol] + L-Prolinylglycine [periplasm] → ADP [cytosol] + H+ [cytosol] + Phosphate [cytosol] + L-Prolinylglycine [cytosol] | several | - | SXIM_RS21075 and WP_046724695.1 and SXIM_RS18315 and SXIM_RS21070 and SXIM_RS21080 | -
L-proline reversible transport via proton symport (periplasm) | H+ [periplasm] + L-Proline [periplasm] ⇌ H+ [cytosol] + L-Proline [cytosol] | several | - | SXIM_RS11860 | -
Putrescine transport via ABC system (periplasm) | ATP [cytosol] + H2O [cytosol] + Putrescine [periplasm] → ADP [cytosol] + H+ [cytosol] + Phosphate [cytosol] + Putrescine [cytosol] | several | 3.6.3.31 | SXIM_RS25825 or (WP_030726848.1 and SXIM_RS01290 and SXIM_RS01275 and WP_046725378.1) | -
Pyruvate reversible transport via proton symport (periplasm) | H+ [periplasm] + Pyruvate [periplasm] ⇌ H+ [cytosol] + Pyruvate [cytosol] | several | - | SXIM_RS10280 | -
Pyruvate transport via sodium symport | Sodium [periplasm] + Pyruvate [periplasm] → Sodium [cytosol] + Pyruvate [cytosol] | several | - | SXIM_RS10280 | -
D-ribose transport via ABC system (periplasm) | ATP [cytosol] + H2O [cytosol] + D-Ribose [periplasm] → ADP [cytosol] + H+ [cytosol] + Phosphate [cytosol] + D-Ribose [cytosol] | several | 3.6.3.17 | SXIM_RS12525 | -
Salmochelin S4 transport via ABC system periplasm | ATP [cytosol] + H2O [cytosol] + Salmochelin-S4 [cytosol] → ADP [cytosol] + H+ [cytosol] + Phosphate [cytosol] + Salmochelin-S4 [periplasm] | several | - | WP_030737071.1 | -
Shikimate transport in via proton symport (periplasm) | H+ [periplasm] + Shikimate [periplasm] → H+ [cytosol] + Shikimate [cytosol] | several | - | SXIM_RS26420 | -
Sulfoacetate transport via ABC system (periplasm) | ATP [cytosol] + H2O [cytosol] + Sulfoacetate [periplasm] → ADP [cytosol] + H+ [cytosol] + Phosphate [cytosol] + Sulfoacetate [cytosol] | several | - | SXIM_RS23150 and SXIM_RS23155 and SXIM_RS23145 | -
D Tartrate facilitated transport periplasm | D-tartrate [periplasm] ⇌ D-tartrate [cytosol] | several | - | - | -
Taurine transport via ABC system (periplasm) | ATP [cytosol] + H2O [cytosol] + Taurine [periplasm] → ADP [cytosol] + H+ [cytosol] + Phosphate [cytosol] + Taurine [cytosol] | several | 3.6.3.36 | SXIM_RS23150 and SXIM_RS23155 and SXIM_RS23145 | -
Thymidine transport in via proton symport (periplasm) | H+ [periplasm] + Thymidine [periplasm] ⇌ H+ [cytosol] + Thymidine [cytosol] | several | - | - | -
L-threonine efflux transport via proton antiport (periplasm) | L-Threonine [cytosol] + H+ [periplasm] → H+ [cytosol] + L-Threonine [periplasm] | several | - | WP_046723170.1 | -
UHBZ1t LPAREN pp RPAREN | H+ [periplasm] + 4-Hydroxybenzoate [periplasm] ⇌ 4-Hydroxybenzoate [cytosol] + H+ [cytosol] | several | - | - | -
Uridine transport in via proton symport (periplasm) | H+ [periplasm] + Uridine [periplasm] ⇌ H+ [cytosol] + Uridine [cytosol] | several | - | - | -
L-arabinose transport via proton symport (periplasm) | L-Arabinose [periplasm] + H+ [periplasm] ⇌ L-Arabinose [cytosol] + H+ [cytosol] | several | - | - | -
L-arabinose transport via proton antiport (periplasm) | L-Arabinose [cytosol] + H+ [periplasm] → H+ [cytosol] + L-Arabinose [periplasm] | several | - | WP_078846942.1 | -
Arsenate reversible transport via symport (periplasm) | H+ [periplasm] + Arsenate [periplasm] ⇌ Arsenate [cytosol] + H+ [cytosol] | several | - | SXIM_RS15220 | -
Arsenate transporter via sodium antiport (periplasm) | Arsenate [cytosol] + Sodium [periplasm] → Sodium [cytosol] + Arsenate [periplasm] | several | - | arsB | -
D-carnitine outward transport (H+ antiport) | D-Carnitine [periplasm] + H+ [periplasm] ⇌ D-Carnitine [cytosol] + H+ [cytosol] | several | - | SXIM_RS11860 | -
L-carnitine/D-carnitine antiporter (periplasm) | D-Carnitine [cytosol] + L-Carnitine [periplasm] → L-Carnitine [cytosol] + D-Carnitine [periplasm] | several | - | - | -
Glutathione export via ABC system (cytoplasm to periplasm) | ATP [cytosol] + Reduced glutathione [cytosol] + H2O [cytosol] → ADP [cytosol] + H+ [cytosol] + Phosphate [cytosol] + Reduced glutathione [periplasm] | several | - | SXIM_RS20310 or (SXIM_RS17755 and cydD) or (SXIM_RS26700 and cydD) | -
Reduced glutathione via ABC system (periplasm) | ATP [cytosol] + H2O [cytosol] + Reduced glutathione [periplasm] → ADP [cytosol] + Reduced glutathione [cytosol] + H+ [cytosol] + Phosphate [cytosol] | several | - | (SXIM_RS01135 and SXIM_RS18330 and SXIM_RS18300 and SXIM_RS07785) or (SXIM_RS18330 and SXIM_RS18300 and SXIM_RS07785 and SXIM_RS18320) or (SXIM_RS18330 and SXIM_RS18300 and SXIM_RS07785 and WP_046725070.1) | -
Lactose transport via proton aniport (periplasm) | Lactose [cytosol] + H+ [periplasm] → H+ [cytosol] + Lactose [periplasm] | several | - | WP_078846942.1 | -
Lactose transport via proton symport (periplasm) | H+ [periplasm] + Lactose [periplasm] ⇌ H+ [cytosol] + Lactose [cytosol] | several | - | - | -
Melibiose transport in via symport (periplasm) | H+ [periplasm] + Melibiose [periplasm] → H+ [cytosol] + Melibiose [cytosol] | several | - | - | -
Melibiose transport in via antiport (periplasm) | Melibiose [cytosol] + H+ [periplasm] → H+ [cytosol] + Melibiose [periplasm] | several | - | WP_078846942.1 | -
Spermidine transport via ABC system (periplasm) | ATP [cytosol] + H2O [cytosol] + Spermidine [periplasm] → ADP [cytosol] + H+ [cytosol] + Phosphate [cytosol] + Spermidine [cytosol] | several | 3.6.3.31 | WP_030726848.1 and SXIM_RS01290 and SXIM_RS01275 and WP_046725378.1 | -
Spermidine transport out via proton antiport (periplasm) | Spermidine [cytosol] + H+ [periplasm] → H+ [cytosol] + Spermidine [periplasm] | several | - | SXIM_RS04275 and SXIM_RS17290 | -